Pathway: Integrated stress response (ISR) signaling pathway - Niastella koreensis
KEGG pathway nko04156
Organism: Niastella koreensis (Prokaryotes > Bacteria > Bacteroidota > Niastella)
The steps and any description are KEGG's general ones. This genome's genes are matched to them by orthology.
Class: Cellular Processes > Cell growth and death

Genes:
  Niako_5120: Heat shock protein Hsp90 [K04079]
  Niako_R0003: tRNA-Met [K14230]
  Niako_R0004: tRNA-Met [K14230]
  Niako_R0065: tRNA-Met [K14230]
  Niako_2097: Chaperone protein dnaK [K04043]
  Niako_5189: Heat shock protein 70 [K04043]
  Niako_1009: 60 kDa chaperonin [K04077; EC 5.6.1.7]
  Niako_2292: 60 kDa chaperonin [K04077; EC 5.6.1.7]
  Niako_2855: 60 kDa chaperonin [K04077; EC 5.6.1.7]
